# Cytoskeleton organisation > microtubular network > microtubule Tubulin heterodimer formation > gamma-Tubulin Ring Complex (gamma-TuRC) > component GCP5

Organism: Amborella trichopoda
Source: MapMan bin assignment (PLAZA 5.0)

Genes assigned to this bin (1):
- ATR0706G013

Identifier: 20.1.2.1.5
Parent bin: Cytoskeleton organisation > microtubular network > microtubule Tubulin heterodimer formation > gamma-Tubulin Ring Complex (gamma-TuRC)
